Mismatch repair - Pandoraea norimbergensis
KEGG pathway pnr03430
Organism: Pandoraea norimbergensis (Prokaryotes > Bacteria > Betaproteobacteria > Pandoraea)
Genes are placed on KEGG's reference pathway by orthology. The organism may not use every step.
Class: Genetic Information Processing > Replication and repair

Genes
- AT302_24715: DNA mismatch repair protein MutS [K03555]
- AT302_02985: DNA mismatch repair protein MutL [K03572]
- AT302_09865: ATP-dependent DNA helicase [K03657; EC 5.6.2.4]
- AT302_15985: DNA helicase II [K03657; EC 5.6.2.4]
- AT302_08435: hypothetical protein [K03657; EC 5.6.2.4]
- AT302_02850: exodeoxyribonuclease VII large subunit [K03601; EC 3.1.11.6]
- AT302_16050: exodeoxyribonuclease VII small subunit [K03602; EC 3.1.11.6]
- AT302_24850: single-stranded-DNA-specific exonuclease RecJ [K07462; EC 3.1.-.-]
- AT302_11310: single-stranded DNA-binding protein [K03111]
- AT302_23510: single-stranded DNA-binding protein [K03111]
- AT302_08095: DNA polymerase III subunit beta [K02338; EC 2.7.7.7]
- AT302_24115: DNA polymerase III, subunit gamma and tau [K02343; EC 2.7.7.7]
- AT302_04865: DNA polymerase III subunit delta [K02340; EC 2.7.7.7]
- AT302_18445: DNA polymerase III subunit delta' [K02341; EC 2.7.7.7]
- AT302_13510: ethanolamine utilization protein [K02342; EC 2.7.7.7]
- AT302_15500: DNA polymerase III subunit epsilon [K02342; EC 2.7.7.7]
- AT302_22170: DNA polymerase III subunit epsilon [K02342; EC 2.7.7.7]
- AT302_00920: DNA polymerase III subunit chi [K02339; EC 2.7.7.7]
- ligA (AT302_22345): DNA ligase (NAD(+)) LigA [K01972; EC 6.5.1.2]
- AT302_13620: restriction endonuclease subunit M [K06223; EC 2.1.1.72]
- AT302_21685: restriction endonuclease subunit M [K06223; EC 2.1.1.72]
